MapMan bin: RNA biosynthesis > DNA-dependent RNA polymerase (Pol) complexes > Pol I-V shared regulatory components > subunit 7
Species: Triticum dicoccoides
Database: MapMan bin assignment (PLAZA 5.0)
Identifier: 15.1.6.5
Parent bin: RNA biosynthesis > DNA-dependent RNA polymerase (Pol) complexes > Pol I-V shared regulatory components

Genes assigned to this bin (6):
TRIDC1AG015380, LOC119342706, LOC119303556, LOC119272289, LOC119278639, LOC119327239
